# Cell cycle organisation > organellar DNA replication > type-Ia DNA topoisomerase

Organism: Digitaria exilis
Source: MapMan bin assignment (PLAZA 5.0)

Genes assigned to this bin (3):
- Dexi4A01G0011370
- Dexi4B01G0011620
- DexiUA01G0025450

Identifier: 13.5.4
Parent bin: Cell cycle organisation > organellar DNA replication
